Organism: Micromonas commoda
Source: MapMan bin assignment (PLAZA 5.0)

Genes assigned to this bin (1):
- MCO06G144

MapMan bin: Protein biosynthesis > translation elongation > eEF2 mRNA-translocation factor activity > regulatory eEF2 diphthamide-modification > diphthamide biosynthesis protein (DPH1)
Identifier: 17.5.2.2.1
Parent bin: Protein biosynthesis > translation elongation > eEF2 mRNA-translocation factor activity > regulatory eEF2 diphthamide-modification
